# Carbohydrate metabolism > nucleotide sugar biosynthesis > GDP-L-fucose biosynthesis > de novo biosynthesis > GDP-D-mannose 4,6-dehydratase (MUR1)

Organism: Acer truncatum
Source: MapMan bin assignment (PLAZA 5.0)

Genes assigned to this bin (1):
- Atru.chr3.783

Identifier: 3.13.2.1.1
Parent bin: Carbohydrate metabolism > nucleotide sugar biosynthesis > GDP-L-fucose biosynthesis > de novo biosynthesis
